A KEGG organism pathway
Organism: Deinococcus gobiensis (Prokaryotes > Bacteria > Deinococcota > Deinococcus)
Projected from a reference pathway through KEGG orthologs, so not all of it need apply to this organism.

[Reaction sequence 1]
Step 1: Pyruvate => (S)-2-Acetolactate. (S)-2-Acetolactate + CO2 <=> 2 Pyruvate (R00226, EC 2.2.1.6). Catalysed by acetolactate synthase I/II/III large subunit: DGo_CA1927; acetolactate synthase I/III small subunit: ilvN (DGo_CA1928).
Step 2: (S)-2-Acetolactate <=> 3-Hydroxy-3-methyl-2-oxobutanoic acid (R05071, EC 1.1.1.86). Catalysed by ketol-acid reductoisomerase: DGo_CA1929.
Step 3: 3-Hydroxy-3-methyl-2-oxobutanoic acid <=> (R)-2,3-Dihydroxy-3-methylbutanoate. (R)-2,3-Dihydroxy-3-methylbutanoate + NADP+ <=> 3-Hydroxy-3-methyl-2-oxobutanoic acid + NADPH + H+ (R04440, EC 1.1.1.86). Catalysed by ketol-acid reductoisomerase: DGo_CA1929.
* Alternative to steps 2-3: (S)-2-Acetolactate => (R)-2,3-Dihydroxy-3-methylbutanoate. (R)-2,3-Dihydroxy-3-methylbutanoate + NADP+ <=> (S)-2-Acetolactate + NADPH + H+ (R04439, EC 1.1.1.86). Catalysed by ketol-acid reductoisomerase: DGo_CA1929.
Step 4: (R)-2,3-Dihydroxy-3-methylbutanoate => 3-Methyl-2-oxobutanoic acid. (R)-2,3-Dihydroxy-3-methylbutanoate <=> 3-Methyl-2-oxobutanoic acid + H2O (R04441, EC 4.2.1.9). Catalysed by dihydroxy-acid dehydratase: ilvD (DGo_CA0595), ilvD (DGo_CA1492).
Step 5: 3-Methyl-2-oxobutanoic acid => L-Valine. L-Valine + 2-Oxoglutarate <=> 3-Methyl-2-oxobutanoic acid + L-Glutamate (R01214, EC 2.6.1.42). Catalysed by branched-chain amino acid aminotransferase: ilvE (DGo_CA1442).
Step 6: New starting compound: 2-Oxobutanoate => (S)-2-Aceto-2-hydroxybutanoate. Pyruvate + 2-Oxobutanoate <=> (S)-2-Aceto-2-hydroxybutanoate + CO2 (R08648, EC 2.2.1.6). Catalysed by acetolactate synthase I/II/III large subunit: DGo_CA1927; acetolactate synthase I/III small subunit: ilvN.
Step 7: (S)-2-Aceto-2-hydroxybutanoate <=> (R)-3-Hydroxy-3-methyl-2-oxopentanoate (R05069, EC 1.1.1.86). Catalysed by ketol-acid reductoisomerase: DGo_CA1929.
Step 8: (R)-3-Hydroxy-3-methyl-2-oxopentanoate <=> (R)-2,3-Dihydroxy-3-methylpentanoate. (R)-2,3-Dihydroxy-3-methylpentanoate + NADP+ <=> (R)-3-Hydroxy-3-methyl-2-oxopentanoate + NADPH + H+ (R05068, EC 1.1.1.86). Catalysed by ketol-acid reductoisomerase: DGo_CA1929.
Step 9: (R)-2,3-Dihydroxy-3-methylpentanoate => (S)-3-Methyl-2-oxopentanoic acid. (R)-2,3-Dihydroxy-3-methylpentanoate <=> (S)-3-Methyl-2-oxopentanoic acid + H2O (R05070, EC 4.2.1.9). Catalysed by dihydroxy-acid dehydratase: ilvD.
Step 10: (S)-3-Methyl-2-oxopentanoic acid => L-Isoleucine. L-Isoleucine + 2-Oxoglutarate <=> (S)-3-Methyl-2-oxopentanoic acid + L-Glutamate (R02199, EC 2.6.1.42). Catalysed by branched-chain amino acid aminotransferase: ilvE.

[Reaction sequence 2]
Step 1: 3-Methyl-2-oxobutanoic acid + Acetyl-CoA => alpha-Isopropylmalate. alpha-Isopropylmalate + CoA <=> Acetyl-CoA + 3-Methyl-2-oxobutanoic acid + H2O (R01213, EC 2.3.3.13). Catalysed by 2-isopropylmalate synthase: leuA (DGo_CA1931).
Step 2: alpha-Isopropylmalate <=> (2R,3S)-3-Isopropylmalate. alpha-Isopropylmalate <=> 2-Isopropylmaleate + H2O (R03968, EC 4.2.1.33). Catalysed by 3-isopropylmalate/(R)-2-methylmalate dehydratase large subunit: leuC (DGo_CA1077); 3-isopropylmalate/(R)-2-methylmalate dehydratase small subunit: leuD (DGo_CA1080). Then: (2R,3S)-3-Isopropylmalate <=> 2-Isopropylmaleate + H2O (R04001, EC 4.2.1.33). Catalysed by 3-isopropylmalate/(R)-2-methylmalate dehydratase large subunit: leuC; 3-isopropylmalate/(R)-2-methylmalate dehydratase small subunit: leuD.
Step 3: (2R,3S)-3-Isopropylmalate => 4-Methyl-2-oxopentanoate. (2R,3S)-3-Isopropylmalate + NAD+ <=> (2S)-2-Isopropyl-3-oxosuccinate + NADH + H+ (R04426, EC 1.1.1.85). Catalysed by 3-isopropylmalate dehydrogenase: DGo_CA1081. Then: 4-Methyl-2-oxopentanoate + CO2 <=> (2S)-2-Isopropyl-3-oxosuccinate (R01652). Non-enzymatic.

[Reaction sequence 3 (genes listed for only part of it)]
Step 1: Pyruvate => (R)-2-Methylmalate. Reaction R07399. No gene is listed for this step.
Step 2: (R)-2-Methylmalate => 2-Methylmaleate. (R)-2-Methylmalate <=> 2-Methylmaleate + H2O (R03896, EC 4.2.1.35). Catalysed by 3-isopropylmalate/(R)-2-methylmalate dehydratase large subunit: leuC; 3-isopropylmalate/(R)-2-methylmalate dehydratase small subunit: leuD.
Step 3: 2-Methylmaleate => D-erythro-3-Methylmalate. 2-Methylmaleate + H2O <=> D-erythro-3-Methylmalate (R03898, EC 4.2.1.35). Catalysed by 3-isopropylmalate/(R)-2-methylmalate dehydratase large subunit: leuC; 3-isopropylmalate/(R)-2-methylmalate dehydratase small subunit: leuD.
Step 4: D-erythro-3-Methylmalate => 2-Oxobutanoate. 2-Oxobutanoate + CO2 + NADH + H+ <=> D-erythro-3-Methylmalate + NAD+ (R00994, EC 1.1.1.85). Catalysed by 3-isopropylmalate dehydrogenase: DGo_CA1081.

[Further reactions]
* L-Threonine => 2-Oxobutanoate. L-Threonine <=> 2-Oxobutanoate + Ammonia (R00996, EC 4.3.1.19). Catalysed by threonine dehydratase: DGo_CA2414.
* 3-Methyl-2-oxobutanoic acid => L-Valine. L-Valine + H2O + NAD+ <=> 3-Methyl-2-oxobutanoic acid + Ammonia + NADH + H+ (R01434, EC 1.4.1.9). Catalysed by leucine dehydrogenase: DGo_CA2729.
* (S)-3-Methyl-2-oxopentanoic acid => L-Isoleucine. L-Isoleucine + NAD+ + H2O <=> (S)-3-Methyl-2-oxopentanoic acid + Ammonia + NADH + H+ (R02196, EC 1.4.1.9). Catalysed by leucine dehydrogenase: DGo_CA2729.
* L-Leucine <=> 4-Methyl-2-oxopentanoate. L-Leucine + H2O + NAD+ <=> 4-Methyl-2-oxopentanoate + Ammonia + NADH + H+ (R01088, EC 1.4.1.9). Catalysed by leucine dehydrogenase: DGo_CA2729.
* L-Leucine <=> 4-Methyl-2-oxopentanoate. L-Leucine + 2-Oxoglutarate <=> 4-Methyl-2-oxopentanoate + L-Glutamate (R01090, EC 2.6.1.42). Catalysed by branched-chain amino acid aminotransferase: ilvE.

Name of this pathway: Valine, leucine and isoleucine biosynthesis - Deinococcus gobiensis
KEGG pathway dgo00290
Class: Metabolism > Amino acid metabolism

[Modules complete in this genome]
* Valine/isoleucine biosynthesis, pyruvate => valine / 2-oxobutanoate => isoleucine (M00019)
* Isoleucine biosynthesis, threonine => 2-oxobutanoate => isoleucine (M00570)
* Leucine biosynthesis, 2-oxoisovalerate => 2-oxoisocaproate (M00432)
